Bile acid biosynthesis in Dipodomys ordii

Class: Lipid metabolism. Proteins placed by automatic annotation (unreviewed entries).

Member: cholesterol 7alpha-monooxygenase (EC 1.14.14.23). Genes: LOC105980356 (A0A1S3EL42)
  cholesterol + reduced [NADPH--hemoprotein reductase] + O2 = 7alpha-hydroxycholesterol + oxidized [NADPH--hemoprotein reductase] + H2O + H(+) [RHEA:21812]
